Cysteine and methionine metabolism - Streptomyces glycanivorans
KEGG pathway sgly00270
Organism: Streptomyces glycanivorans (Prokaryotes > Bacteria > Actinomycetota > Streptomyces)
Genes are placed on KEGG's reference pathway by orthology. The organism may not use every step.
Only part of this genome's gene assignments is listed here.
Class: Metabolism > Amino acid metabolism

Cysteine and methionine are sulfur-containing amino acids. Cysteine is synthesized from serine through different pathways in different organism groups. In bacteria and plants, cysteine is converted from serine (via acetylserine) by transfer of hydrogen sulfide. In animals, methionine-derived homocysteine is used as sulfur source and its condensation product with serine (cystathionine) is converted to cysteine. Cysteine is metabolized to pyruvate in multiple routes. Methionine is an essential amino acid, which animals cannot synthesize. In bacteria and plants, methionine is synthesized from aspartate. S-Adenosylmethionine (SAM), synthesized from methionine and ATP, is a methyl group donor in many important transfer reactions including DNA methylation for regulation of gene expression. SAM may also be used to regenerate methionine in the methionine salvage pathway.

Methionine degradation (module M00035, partly present):
(1) L-Methionine => S-Adenosyl-L-methionine. Orthophosphate + Diphosphate + S-Adenosyl-L-methionine <=> ATP + L-Methionine + H2O (R00177, EC 2.5.1.6). Catalysed by S-adenosylmethionine synthetase: metK (P8A20_31345).
(2) S-Adenosyl-L-methionine => S-Adenosyl-L-homocysteine. S-Adenosyl-L-methionine + DNA cytosine <=> S-Adenosyl-L-homocysteine + 5-Methylcytosine in DNA (R04858, EC 2.1.1.37). Catalysed by DNA (cytosine-5)-methyltransferase 1: dcm (P8A20_22695).
(3) S-Adenosyl-L-homocysteine => L-Homocysteine. S-Adenosyl-L-homocysteine + H2O <=> Adenosine + L-Homocysteine (R00192, EC 3.13.2.1). Catalysed by adenosylhomocysteinase: ahcY (P8A20_21815).
(4) L-Serine + L-Homocysteine => L-Cystathionine. Reaction R01290.

Further reactions:
  5'-Methylthioadenosine => S-Methyl-5-thio-D-ribose 1-phosphate. 5'-Methylthioadenosine + Orthophosphate <=> Adenine + S-Methyl-5-thio-D-ribose 1-phosphate (R01402, EC 2.4.2.28). Catalysed by purine-nucleoside/S-methyl-5'-thioadenosine phosphorylase / adenosine deaminase: pgeF (P8A20_27310).
  S-Methyl-5-thio-D-ribose 1-phosphate <=> S-Methyl-5-thio-D-ribulose 1-phosphate (R04420, EC 5.3.1.23). Catalysed by methylthioribose-1-phosphate isomerase: mtnA (P8A20_21880).
  L-Homoserine => O-Phospho-L-homoserine. ATP + L-Homoserine <=> ADP + O-Phospho-L-homoserine (R01771, EC 2.7.1.39). Catalysed by homoserine kinase: thrB (P8A20_11435).
  L-Cystathionine => L-Homocysteine. L-Cystathionine + H2O <=> L-Homocysteine + Ammonia + Pyruvate (R01286, EC 4.4.1.13). Catalysed by cysteine-S-conjugate beta-lyase: P8A20_19135, P8A20_33070.
  L-Homocysteine => L-Methionine. 5-Methyltetrahydrofolate + L-Homocysteine <=> Tetrahydrofolate + L-Methionine (R00946, EC 2.1.1.13). Catalysed by 5-methyltetrahydrofolate--homocysteine methyltransferase: metH (P8A20_29715).
  L-Homocysteine => L-Methionine. 5-Methyltetrahydropteroyltri-L-glutamate + L-Homocysteine <=> Tetrahydropteroyltri-L-glutamate + L-Methionine (R04405, EC 2.1.1.14). Catalysed by 5-methyltetrahydropteroyltriglutamate--homocysteine methyltransferase: metE (P8A20_01790).
  L-Homocysteine => L-Methionine. S-Methyl-L-methionine + L-Homocysteine <=> 2 L-Methionine (R11063, EC 2.1.1.10). Catalysed by homocysteine S-methyltransferase: mmuM (P8A20_08075).
  2-Oxobutanoate <=> (S)-2-Aminobutanoate. (S)-2-Aminobutanoate + 2-Oxoglutarate <=> 2-Oxobutanoate + L-Glutamate (R10991, EC 2.6.1.42). Catalysed by branched-chain amino acid aminotransferase: P8A20_10515, P8A20_30855.
  (S)-2-Aminobutanoate => gamma-L-Glutamyl-L-2-aminobutyrate. ATP + L-Glutamate + (S)-2-Aminobutanoate <=> ADP + Orthophosphate + gamma-L-Glutamyl-L-2-aminobutyrate (R10993, EC 6.3.2.2). Catalysed by glutamate---cysteine ligase: egtA (P8A20_02070).
  L-Cysteine <=> Pyruvate. L-Cysteine + H2O <=> Hydrogen sulfide + Pyruvate + Ammonia (R00782, EC 4.4.1.13). Catalysed by cysteine-S-conjugate beta-lyase: P8A20_19135, P8A20_33070.
  3-Sulfino-L-alanine => 3-Sulfinylpyruvate. 3-Sulfino-L-alanine + 2-Oxoglutarate <=> 3-Sulfinylpyruvate + L-Glutamate (R02619, EC 2.6.1.1). Catalysed by aspartate aminotransferase: P8A20_14615, P8A20_28300.
  L-Cysteine <=> Mercaptopyruvate. L-Cysteine + 2-Oxoglutarate <=> Mercaptopyruvate + Glutamate (R00896, EC 2.6.1.1). Catalysed by aspartate aminotransferase: P8A20_14615, P8A20_28300.
  L-Cysteate <=> 3-Sulfopyruvate. L-Cysteate + 2-Oxoglutarate <=> 3-Sulfopyruvate + L-Glutamate (R02433, EC 2.6.1.1). Catalysed by aspartate aminotransferase: P8A20_14615, P8A20_28300.
  L-Cystine => Thiocysteine. L-Cystine + H2O <=> Pyruvate + Ammonia + Thiocysteine (R02408, EC 4.4.1.13). Catalysed by cysteine-S-conjugate beta-lyase: P8A20_19135, P8A20_33070.
  3-Phosphonooxypyruvate <=> 3-Phospho-D-glycerate. 3-Phospho-D-glycerate + NAD+ <=> 3-Phosphonooxypyruvate + NADH + H+ (R01513, EC 1.1.1.95). Catalysed by D-3-phosphoglycerate dehydrogenase / 2-oxoglutarate reductase: serA (P8A20_10585).
  (2R)-3-Sulfolactate <=> 3-Sulfopyruvate. (2R)-3-Sulfolactate + NAD+ <=> 3-Sulfopyruvate + NADH + H+ (R07136, EC 1.1.1.37). Catalysed by malate dehydrogenase: P8A20_13810.
